Biotin metabolism - Nitratireductor thuwali
KEGG pathway ntu00780
Organism: Nitratireductor thuwali (Prokaryotes > Bacteria > Alphaproteobacteria > Nitratireductor)
Projected from a reference pathway through KEGG orthologs, so not all of it need apply to this organism.
Class: Metabolism > Metabolism of cofactors and vitamins

[Pimeloyl-ACP biosynthesis, BioC-BioH pathway, malonyl-ACP => pimeloyl-ACP (module M00572, partly present)]
1. Malonyl-[acyl-carrier protein] => Malonyl-[acp] methyl ester. Reaction R09543. No gene is listed for this step.
2. Malonyl-[acp] methyl ester => 3-Ketoglutaryl-[acp] methyl ester. Malonyl-[acp] methyl ester + Malonyl-[acyl-carrier protein] <=> 3-Ketoglutaryl-[acp] methyl ester + CO2 + Acyl-carrier protein (R10115, EC 2.3.1.179, 2.3.1.41). Catalysed by 3-oxoacyl-[acyl-carrier-protein] synthase I: fabB (NTH_02249); 3-oxoacyl-[acyl-carrier-protein] synthase II: fabF_1 (NTH_00429), fabF_2 (NTH_00430), fabF_4 (NTH_03530).
3. 3-Ketoglutaryl-[acp] methyl ester => 3-Hydroxyglutaryl-[acp] methyl ester. 3-Ketoglutaryl-[acp] methyl ester + NADPH + H+ <=> 3-Hydroxyglutaryl-[acp] methyl ester + NADP+ (R10116, EC 1.1.1.100). Catalysed by 3-oxoacyl-[acyl-carrier protein] reductase: fabG_1 (NTH_00012), fabG_3 (NTH_01474), tsaC1_3 (NTH_02897), fabG_7 (NTH_03528), bdcA (NTH_03773), fabG_8 (NTH_04128).
4. 3-Hydroxyglutaryl-[acp] methyl ester => Enoylglutaryl-[acp] methyl ester. 3-Hydroxyglutaryl-[acp] methyl ester <=> Enoylglutaryl-[acp] methyl ester + H2O (R10117, EC 4.2.1.59). Catalysed by 3-hydroxyacyl-[acyl-carrier-protein] dehydratase: fabZ (NTH_00230).
5. Enoylglutaryl-[acp] methyl ester => Glutaryl-[acp] methyl ester. Enoylglutaryl-[acp] methyl ester + NADPH + H+ <=> Glutaryl-[acp] methyl ester + NADP+ (R10118, EC 1.3.1.10). Catalysed by enoyl-[acyl-carrier protein] reductase I: fabI_1 (NTH_02250), fabI_2 (NTH_03252).
6. Glutaryl-[acp] methyl ester => 3-Ketopimeloyl-[acp] methyl ester. Glutaryl-[acp] methyl ester + Malonyl-[acyl-carrier protein] <=> 3-Ketopimeloyl-[acp] methyl ester + CO2 + Acyl-carrier protein (R10119, EC 2.3.1.179, 2.3.1.41). Catalysed by 3-oxoacyl-[acyl-carrier-protein] synthase I: fabB; 3-oxoacyl-[acyl-carrier-protein] synthase II: fabF_1, fabF_2, fabF_4.
7. 3-Ketopimeloyl-[acp] methyl ester => 3-Hydroxypimeloyl-[acp] methyl ester. 3-Ketopimeloyl-[acp] methyl ester + NADPH + H+ <=> 3-Hydroxypimeloyl-[acp] methyl ester + NADP+ (R10120, EC 1.1.1.100). Catalysed by 3-oxoacyl-[acyl-carrier protein] reductase: fabG_1, fabG_3, tsaC1_3, fabG_7, bdcA, fabG_8.
8. 3-Hydroxypimeloyl-[acp] methyl ester => Enoylpimeloyl-[acp] methyl ester. 3-Hydroxypimeloyl-[acp] methyl ester <=> Enoylpimeloyl-[acp] methyl ester + H2O (R10121, EC 4.2.1.59). Catalysed by 3-hydroxyacyl-[acyl-carrier-protein] dehydratase: fabZ.
9. Enoylpimeloyl-[acp] methyl ester => Pimeloyl-[acyl-carrier protein] methyl ester. Enoylpimeloyl-[acp] methyl ester + NADPH + H+ <=> Pimeloyl-[acyl-carrier protein] methyl ester + NADP+ (R10122, EC 1.3.1.10). Catalysed by enoyl-[acyl-carrier protein] reductase I: fabI_1, fabI_2.
10. Pimeloyl-[acyl-carrier protein] methyl ester => Pimeloyl-[acyl-carrier protein]. Reaction R09725. No gene is listed for this step.

[Further reactions]
Biotin => Biotinyl-5'-AMP. ATP + Biotin <=> Diphosphate + Biotinyl-5'-AMP (R01074, EC 6.3.4.15). Catalysed by BirA family transcriptional regulator, biotin operon repressor / biotin---[acetyl-CoA-carboxylase] ligase: birA_2 (NTH_03683).
Biotinyl-5'-AMP => Holo-[carboxylase]. Biotinyl-5'-AMP + Apo-[carboxylase] <=> AMP + Holo-[carboxylase] (R05145, EC 6.3.4.15). Catalysed by BirA family transcriptional regulator, biotin operon repressor / biotin---[acetyl-CoA-carboxylase] ligase: birA_2.
